# Fatty acid biosynthesis - Halocatena salina
KEGG pathway haad00061
Organism: Halocatena salina (Prokaryotes > Archaea > Methanobacteriota > Halocatena)
Derived from the reference map by orthology, which does not show that the pathway is active here.
Class: Metabolism > Lipid metabolism

[Reactions]
Acetoacetyl-[acp] <=> (3R)-3-Hydroxybutanoyl-[acyl-carrier protein]. (3R)-3-Hydroxybutanoyl-[acyl-carrier protein] + NADP+ <=> Acetoacetyl-[acp] + NADPH + H+ (R04533, EC 1.1.1.100). Catalysed by 3-oxoacyl-[acyl-carrier protein] reductase: fabG (MW046_01995), MW046_02500, MW046_06060, MW046_13510, MW046_18125, MW046_18520.
3-Oxohexanoyl-[acp] <=> (3R)-3-Hydroxyhexanoyl-[acyl-carrier protein]. (3R)-3-Hydroxyhexanoyl-[acyl-carrier protein] + NADP+ <=> 3-Oxohexanoyl-[acp] + NADPH + H+ (R04953, EC 1.1.1.100). Catalysed by 3-oxoacyl-[acyl-carrier protein] reductase: fabG, MW046_02500, MW046_06060, MW046_13510, MW046_18125, MW046_18520.
3-Oxooctanoyl-[acp] <=> (3R)-3-Hydroxyoctanoyl-[acyl-carrier protein]. (3R)-3-Hydroxyoctanoyl-[acyl-carrier protein] + NADP+ <=> 3-Oxooctanoyl-[acp] + NADPH + H+ (R04536, EC 1.1.1.100). Catalysed by 3-oxoacyl-[acyl-carrier protein] reductase: fabG, MW046_02500, MW046_06060, MW046_13510, MW046_18125, MW046_18520.
3-Oxodecanoyl-[acp] <=> (3R)-3-Hydroxydecanoyl-[acyl-carrier protein]. (3R)-3-Hydroxydecanoyl-[acyl-carrier protein] + NADP+ <=> 3-Oxodecanoyl-[acp] + NADPH (R04534, EC 1.1.1.100). Catalysed by 3-oxoacyl-[acyl-carrier protein] reductase: fabG, MW046_02500, MW046_06060, MW046_13510, MW046_18125, MW046_18520.
3-Oxododecanoyl-[acp] <=> (3R)-3-Hydroxydodecanoyl-[acyl-carrier protein]. (3R)-3-Hydroxydodecanoyl-[acyl-carrier protein] + NADP+ <=> 3-Oxododecanoyl-[acp] + NADPH + H+ (R04964, EC 1.1.1.100). Catalysed by 3-oxoacyl-[acyl-carrier protein] reductase: fabG, MW046_02500, MW046_06060, MW046_13510, MW046_18125, MW046_18520.
3-Oxotetradecanoyl-[acp] <=> (3R)-3-Hydroxytetradecanoyl-[acyl-carrier protein]. (3R)-3-Hydroxytetradecanoyl-[acyl-carrier protein] + NADP+ <=> 3-Oxotetradecanoyl-[acp] + NADPH + H+ (R04566, EC 1.1.1.100). Catalysed by 3-oxoacyl-[acyl-carrier protein] reductase: fabG, MW046_02500, MW046_06060, MW046_13510, MW046_18125, MW046_18520.
3-Oxohexadecanoyl-[acp] <=> (3R)-3-Hydroxypalmitoyl-[acyl-carrier protein]. (3R)-3-Hydroxypalmitoyl-[acyl-carrier protein] + NADP+ <=> 3-Oxohexadecanoyl-[acp] + NADPH + H+ (R04543, EC 1.1.1.100). Catalysed by 3-oxoacyl-[acyl-carrier protein] reductase: fabG, MW046_02500, MW046_06060, MW046_13510, MW046_18125, MW046_18520.
Acetyl-CoA <=> Malonyl-CoA. ATP + Acetyl-CoA + HCO3- <=> ADP + Orthophosphate + Malonyl-CoA (R00742, EC 6.4.1.2). Catalysed by acetyl-CoA/propionyl-CoA/long-chain acyl-CoA carboxylase, biotin carboxylase, biotin carboxyl carrier protein: MW046_02770.
Hexadecanoic acid => Palmitoyl-CoA. ATP + Hexadecanoic acid + CoA <=> AMP + Palmitoyl-CoA + Diphosphate (R01280, EC 6.2.1.3). Catalysed by long-chain-fatty-acid---CoA ligase: MW046_00100, MW046_02320, MW046_05220, MW046_11190, MW046_13115, MW046_14665, MW046_14740.
3-Oxoacyl-[acyl-carrier protein] <=> (3R)-3-Hydroxyacyl-[acyl-carrier protein]. (3R)-3-Hydroxyacyl-[acyl-carrier protein] + NADP+ <=> 3-Oxoacyl-[acyl-carrier protein] + NADPH + H+ (R02767, EC 1.1.1.100). Catalysed by 3-oxoacyl-[acyl-carrier protein] reductase: fabG, MW046_02500, MW046_06060, MW046_13510, MW046_18125, MW046_18520.
3-Oxostearoyl-[acp] <=> (3R)-3-Hydroxyoctadecanoyl-[acyl-carrier protein]. 3-Oxostearoyl-[acp] + NADPH + H+ <=> (3R)-3-Hydroxyoctadecanoyl-[acyl-carrier protein] + NADP+ (R07763, EC 1.1.1.100). Catalysed by 3-oxoacyl-[acyl-carrier protein] reductase: fabG, MW046_02500, MW046_06060, MW046_13510, MW046_18125, MW046_18520.
Long-chain fatty acid => Long-chain acyl-CoA. ATP + Long-chain fatty acid + CoA <=> AMP + Diphosphate + Long-chain acyl-CoA (R00390, EC 6.2.1.3). Catalysed by long-chain-fatty-acid---CoA ligase: MW046_00100, MW046_02320, MW046_05220, MW046_11190, MW046_13115, MW046_14665, MW046_14740.

[Modules complete in this genome]
beta-Oxidation, acyl-CoA synthesis (M00086)
